# Carbon fixation in photosynthetic organisms - Auritidibacter ignavus
KEGG pathway aig00710
Organism: Auritidibacter ignavus (Prokaryotes > Bacteria > Actinomycetota > Auritidibacter)
The steps and any description are KEGG's general ones. This genome's genes are matched to them by orthology.
Only part of this genome's gene assignments is listed here.
Class: Metabolism > Energy metabolism

Reductive pentose phosphate cycle (Calvin cycle) (module M00165, partly present):
Step 1: CO2 + D-Ribulose 1,5-bisphosphate => 3-Phospho-D-glycerate. Reaction R00024.
Step 2: 3-Phospho-D-glycerate => 3-Phospho-D-glyceroyl phosphate. ATP + 3-Phospho-D-glycerate <=> ADP + 3-Phospho-D-glyceroyl phosphate (R01512, EC 2.7.2.3). Catalysed by phosphoglycerate kinase: QDX25_02610.
Step 3: 3-Phospho-D-glyceroyl phosphate => D-Glyceraldehyde 3-phosphate. D-Glyceraldehyde 3-phosphate + Orthophosphate + NAD+ <=> 3-Phospho-D-glyceroyl phosphate + NADH + H+ (R01061, EC 1.2.1.12). Catalysed by glyceraldehyde 3-phosphate dehydrogenase (phosphorylating): QDX25_01650, gap (QDX25_02605).
Step 4: D-Glyceraldehyde 3-phosphate <=> Glycerone phosphate (R01015, EC 5.3.1.1). Catalysed by triosephosphate isomerase (TIM): tpiA (QDX25_02615).
Step 5: D-Glyceraldehyde 3-phosphate + Glycerone phosphate => D-Fructose 1,6-bisphosphate. D-Fructose 1,6-bisphosphate <=> Glycerone phosphate + D-Glyceraldehyde 3-phosphate (R01068, EC 4.1.2.13). Catalysed by fructose-bisphosphate aldolase, class II: fbaA (QDX25_08110).
Step 6: D-Fructose 1,6-bisphosphate => D-Fructose 6-phosphate. D-Fructose 1,6-bisphosphate + H2O <=> D-Fructose 6-phosphate + Orthophosphate (R00762, EC 3.1.3.11). Catalysed by fructose-1,6-bisphosphatase II: glpX (QDX25_06155).
Step 7: D-Fructose 6-phosphate + D-Glyceraldehyde 3-phosphate <=> D-Erythrose 4-phosphate + D-Xylulose 5-phosphate (R01067, EC 2.2.1.1). Catalysed by transketolase: tkt (QDX25_02650).
Step 8: D-Erythrose 4-phosphate + Glycerone phosphate => Sedoheptulose 1,7-bisphosphate. Sedoheptulose 1,7-bisphosphate <=> Glycerone phosphate + D-Erythrose 4-phosphate (R01829, EC 4.1.2.13). Catalysed by fructose-bisphosphate aldolase, class II: fbaA.
Step 9: From the product of step 7: D-Erythrose 4-phosphate + D-Fructose 6-phosphate => Sedoheptulose 7-phosphate + D-Glyceraldehyde 3-phosphate. Sedoheptulose 7-phosphate + D-Glyceraldehyde 3-phosphate <=> D-Erythrose 4-phosphate + D-Fructose 6-phosphate (R08575, EC 2.2.1.2). Catalysed by transaldolase: tal (QDX25_02645).
Step 10: From the product of step 8: Sedoheptulose 1,7-bisphosphate => Sedoheptulose 7-phosphate. Reaction R01845.
Step 11: Sedoheptulose 7-phosphate + D-Glyceraldehyde 3-phosphate <=> D-Ribose 5-phosphate + D-Xylulose 5-phosphate (R01641, EC 2.2.1.1). Catalysed by transketolase: tkt.
Step 12: D-Ribose 5-phosphate <=> D-Ribulose 5-phosphate (R01056, EC 5.3.1.6). Catalysed by ribose 5-phosphate isomerase B: QDX25_01765.
Step 13: From the product of step 11: D-Xylulose 5-phosphate => D-Ribulose 5-phosphate. D-Ribulose 5-phosphate <=> D-Xylulose 5-phosphate (R01529, EC 5.1.3.1). Catalysed by ribulose-phosphate 3-epimerase: rpe (QDX25_02385).
Step 14: D-Ribulose 5-phosphate => D-Ribulose 1,5-bisphosphate. Reaction R01523.
